Gut microbiome atlas model msp_0238: Carbon fixation in photosynthetic organisms
Organism: unclassified Lachnospiraceae (metagenomic species pangenome msp_0238)
4 reactions.
The model file names no subsystems; reactions are grouped by the subsystem or pathway that their identifiers have in BiGG, VMH, KEGG or MetaCyc, so a group may be only a fragment of its pathway.

1. D-Fructose-6-phosphate D-erythrose-4-phosphate-lyase (rxn00548), EC 4.1.2.9, 4.1.2.22
   Phosphate + H+ + D-fructose-6-phosphate -> H2O + Acetylphosphate + D-Erythrose4-phosphate  (cytosol)

2. D-Fructose 6-phosphate:D-glyceraldehyde-3-phosphate glycolaldehyde (rxn00785), EC 2.2.1.1
   D-fructose-6-phosphate + Glyceraldehyde3-phosphate <-> D-Xylulose5-phosphate + D-Erythrose4-phosphate  (cytosol)

3. Sedoheptulose 1,7-bisphosphate D-glyceraldehyde-3-phosphate-lyase (rxn01334), EC 4.1.2.13
   Sedoheptulose 1,7-bisphosphate <-> Glycerone-phosphate + D-Erythrose4-phosphate  (cytosol)

4. ATP:sedoheptulose 7-phosphate (rxn01344), EC 2.7.1.14
   ATP + Volemulose -> ADP + Sedoheptulose7-phosphate  (cytosol)